Organism: Duganella guangzhouensis. Proteins placed by automatic annotation (unreviewed entries).

Sub-pathway: xanthine from guanine
Step 1 of 1: guanine deaminase (EC 3.5.4.3). Genes: guaD (GJ699_16410, A0A6I2L085)
  guanine + H2O + H(+) = xanthine + NH4(+) [RHEA:14665]

Pathway: guanine degradation (purine metabolism) in Duganella guangzhouensis.
